Organism: Amycolatopsis thermoflava. Proteins placed by automatic annotation (unreviewed entries).

Sub-pathway: 2-hydroxy-3-oxobutyl phosphate from D-ribulose 5-phosphate
Step 1 of 1: 3,4-dihydroxy-2-butanone-4-phosphate synthase (EC 4.1.99.12). Genes: EDD35_7932 (A0A3N2G6B8), EDD35_0784 (A0A3N2GPF9)
  D-ribulose 5-phosphate = (2S)-2-hydroxy-3-oxobutyl phosphate + formate + H(+) [RHEA:18457]
Step 1 of 1: 3,4-dihydroxy-2-butanone-4-phosphate synthase (EC 4.1.99.12); GTP cyclohydrolase II (EC 3.5.4.25). Genes: ribBA (EDD35_6238, A0A3N2H4H4)
  D-ribulose 5-phosphate = (2S)-2-hydroxy-3-oxobutyl phosphate + formate + H(+) [RHEA:18457]
  GTP + 4 H2O = 2,5-diamino-6-hydroxy-4-(5-phosphoribosylamino)-pyrimidine + formate + 2 phosphate + 3 H(+) [RHEA:23704]

Sub-pathway: 5-amino-6-(D-ribitylamino)uracil from GTP
Step 1 of 4: GTP cyclohydrolase II (EC 3.5.4.25). Genes: ribA (EDD35_7226, A0A3N2H9I5)
  GTP + 4 H2O = 2,5-diamino-6-hydroxy-4-(5-phosphoribosylamino)-pyrimidine + formate + 2 phosphate + 3 H(+) [RHEA:23704]
Step 2 of 4: diaminohydroxyphosphoribosylaminopyrimidine deaminase (EC 3.5.4.26); 5-amino-6-(5-phosphoribosylamino)uracil reductase (EC 1.1.1.193). Genes: EDD35_5311 (A0A3N2H3F1)
  2,5-diamino-6-hydroxy-4-(5-phosphoribosylamino)-pyrimidine + H2O + H(+) = 5-amino-6-(5-phospho-D-ribosylamino)uracil + NH4(+) [RHEA:21868]
  5-amino-6-(5-phospho-D-ribitylamino)uracil + NADP(+) = 5-amino-6-(5-phospho-D-ribosylamino)uracil + NADPH + H(+) [RHEA:17845]

Sub-pathway: riboflavin from 2-hydroxy-3-oxobutyl phosphate and 5-amino-6-(D-ribitylamino)uracil
Step 1 of 2: 6,7-dimethyl-8-ribityllumazine synthase (EC 2.5.1.78). Genes: ribH (EDD35_6239, A0A3N2H5U9)
  (2S)-2-hydroxy-3-oxobutyl phosphate + 5-amino-6-(D-ribitylamino)uracil = 6,7-dimethyl-8-(1-D-ribityl)lumazine + phosphate + 2 H2O + H(+) [RHEA:26152]

Not placed at a step:
Other members. Genes: EDD35_1450 (A0A3N2GRA1), EDD35_7098 (A0A3N2H6V8)

Pathway: riboflavin biosynthesis (cofactor biosynthesis) in Amycolatopsis thermoflava.
